Organism: Ceratophyllum demersum
Source: MapMan bin assignment (PLAZA 5.0)

Genes assigned to this bin (1):
- CDE08G0609

MapMan bin: Carbohydrate metabolism > sucrose metabolism > biosynthesis > sucrose-phosphate phosphatase
Identifier: 3.1.2.8
Parent bin: Carbohydrate metabolism > sucrose metabolism > biosynthesis
